A KEGG organism pathway
Organism: Methanococcoides mangrovi FTZ1
Derived from the reference map by orthology, which does not show that the pathway is active here.
Only part of this genome's gene assignments is listed here.

Reactions:
Isoniazid (JP19/USP/INN) => Isonicotinoyl radical. Isoniazid + Hydrogen peroxide <=> Isonicotinoyl radical + Diimine + 2 H2O (R11906, EC 1.11.1.21). Catalysed by catalase-peroxidase: katG (ACR3I3_08425).

Name of this pathway: Drug metabolism - other enzymes - Methanococcoides mangrovi FTZ1
KEGG pathway mmap00983
Class: Metabolism > Xenobiotics biodegradation and metabolism
